Pantothenate/CoA biosynthesis in Allobacillus halotolerans BCRC 17939

Genome GCF_028743495.1 (Bacilli); 7 of 13 orthologous groups present.

- PanB, Ketopantoate hydroxymethyltransferase (COG0413; EC 2.1.2.11): PT602_RS06245 (WP_216686493.1, 278 aa)
- PanE, Ketopantoate reductase (COG1893; EC 1.1.1.169): PT602_RS04810 (WP_186278505.1, 291 aa)
- PanD, Aspartate 1-decarboxylase (COG0853; EC 4.1.1.11): PT602_RS06235 (WP_144158891.1, 127 aa)
- PanC, Pantothenate synthetase (pantoate--beta-alanine ligase, AMP-forming) (COG0414; EC 6.3.2.1): PT602_RS06240 (WP_216686492.1, 293 aa)
- CoaBC, Phosphopantothenoylcysteine synthetase (COG0452; EC 4.1.1.36;EC 6.3.2.5): PT602_RS04990 (WP_216687542.1, 398 aa)
- CoaD, Phosphopantetheine adenylyltransferase (COG0669; EC 2.7.7.3): PT602_RS04760 (WP_216687026.1, 159 aa)
- CoaE, Dephospho-CoA kinase (COG0237; EC 2.7.1.24): PT602_RS08200 (WP_216686862.1, 203 aa)
Not found in this genome: GadA (COG0076), aPPS (COG1701), CoaA (COG1072), PanK (COG5146), PoK (COG1829), CAB4 (COG1019)
